Glyoxylate and dicarboxylate metabolism - Pseudofrankia inefficax
KEGG pathway fri00630
Organism: Pseudofrankia inefficax (Prokaryotes > Bacteria > Actinomycetota > Pseudofrankia)
The steps and any description are KEGG's general ones. This genome's genes are matched to them by orthology.
Class: Metabolism > Carbohydrate metabolism

[Propanoyl-CoA metabolism, propanoyl-CoA => succinyl-CoA (module M00741, complete in this genome)]
1) Propanoyl-CoA => (S)-Methylmalonyl-CoA. ATP + Propanoyl-CoA + HCO3- <=> ADP + Orthophosphate + (S)-Methylmalonyl-CoA (R01859, EC 6.4.1.3). Catalysed by propionyl-CoA carboxylase alpha subunit: FraEuI1c_3275; propionyl-CoA carboxylase beta subunit: FraEuI1c_6119; acetyl-CoA/propionyl-CoA/long-chain acyl-CoA carboxylase, biotin carboxylase, biotin carboxyl carrier protein: FraEuI1c_6121; acetyl-CoA/propionyl-CoA carboxylase carboxyl transferase subunit: FraEuI1c_1184, FraEuI1c_3080.
2) (S)-Methylmalonyl-CoA => (R)-Methylmalonyl-CoA. (R)-Methylmalonyl-CoA <=> (S)-Methylmalonyl-CoA (R02765, EC 5.1.99.1). Catalysed by methylmalonyl-CoA/ethylmalonyl-CoA epimerase: FraEuI1c_3572, FraEuI1c_4196.
3) (R)-Methylmalonyl-CoA <=> Succinyl-CoA (R00833, EC 5.4.99.2). Catalysed by methylmalonyl-CoA mutase: FraEuI1c_4942, FraEuI1c_4943; methylmalonyl-CoA mutase, N-terminal domain: FraEuI1c_5412; methylmalonyl-CoA mutase, C-terminal domain: FraEuI1c_5411.

[Glyoxylate cycle (module M00012, partly present)]
1) Acetyl-CoA + Oxaloacetate <=> Citrate. Citrate + CoA <=> Acetyl-CoA + H2O + Oxaloacetate (R00351, EC 2.3.3.1). Catalysed by citrate synthase: FraEuI1c_2897, FraEuI1c_3017, FraEuI1c_3018, FraEuI1c_7093, FraEuI1c_7095.
2) Citrate <=> cis-Aconitate. Citrate <=> cis-Aconitate + H2O (R01325, EC 4.2.1.3). Catalysed by aconitate hydratase: FraEuI1c_2259.
3) cis-Aconitate <=> Isocitrate. Isocitrate <=> cis-Aconitate + H2O (R01900, EC 4.2.1.3). Catalysed by aconitate hydratase: FraEuI1c_2259.
4) Isocitrate => Glyoxylate. Reaction R00479. No gene is listed for this step.
5) Acetyl-CoA + Glyoxylate <=> (S)-Malate. (S)-Malate + CoA <=> Acetyl-CoA + H2O + Glyoxylate (R00472, EC 2.3.3.9). Catalysed by malate synthase: FraEuI1c_1975.
6) (S)-Malate <=> Oxaloacetate. (S)-Malate + NAD+ <=> Oxaloacetate + NADH + H+ (R00342, EC 1.1.1.37). Catalysed by malate dehydrogenase: FraEuI1c_4622.

[Further reactions]
* Acetyl-CoA => Acetoacetyl-CoA. 2 Acetyl-CoA <=> CoA + Acetoacetyl-CoA (R00238, EC 2.3.1.9). Catalysed by acetyl-CoA C-acetyltransferase: FraEuI1c_5255, FraEuI1c_5641, FraEuI1c_5725, FraEuI1c_5456, FraEuI1c_1252, FraEuI1c_1370, FraEuI1c_0069, FraEuI1c_0959, FraEuI1c_1893, FraEuI1c_3337, FraEuI1c_2516.
* (2S)-Ethylmalonyl-CoA <=> (2R)-Ethylmalonyl-CoA (R09979, EC 5.1.99.1). Catalysed by methylmalonyl-CoA/ethylmalonyl-CoA epimerase: FraEuI1c_3572, FraEuI1c_4196.
* (2R)-Ethylmalonyl-CoA <=> (2S)-Methylsuccinyl-CoA (R09292, EC 5.4.99.63). Catalysed by ethylmalonyl-CoA mutase: FraEuI1c_0946.
* 2-Phosphoglycolate => Glycolate. 2-Phosphoglycolate + H2O <=> Glycolate + Orthophosphate (R01334, EC 3.1.3.18). Catalysed by phosphoglycolate phosphatase: FraEuI1c_2505; phosphoglycolate phosphatase: FraEuI1c_0138.
* Glycolate + Oxygen <=> Glyoxylate + Hydrogen peroxide (R00475, EC 1.1.3.15). Catalysed by glycolate dehydrogenase FAD-linked subunit: FraEuI1c_3819.
* Hydrogen peroxide => Oxygen. 2 Hydrogen peroxide <=> Oxygen + 2 H2O (R00009, EC 1.11.1.6). Catalysed by catalase: FraEuI1c_2030, FraEuI1c_6488.
* Glycine => L-Serine. 5,10-Methylenetetrahydrofolate + Glycine + H2O <=> Tetrahydrofolate + L-Serine (R00945, EC 2.1.2.1). Catalysed by glycine hydroxymethyltransferase: FraEuI1c_5151.
* Glycine => Ammonia. Glycine + Tetrahydrofolate + NAD+ <=> 5,10-Methylenetetrahydrofolate + Ammonia + CO2 + NADH + H+ (R01221, EC 1.4.1.27). Catalysed by glycine cleavage system P protein (glycine dehydrogenase): FraEuI1c_0513; dihydrolipoyl dehydrogenase: FraEuI1c_1769; glycine cleavage system T protein (aminomethyltransferase): FraEuI1c_1770; glycine cleavage system H protein: FraEuI1c_2944.
* Formate <=> CO2. Formate + NAD+ <=> H+ + CO2 + NADH (R00519, EC 1.17.1.9). Catalysed by formate dehydrogenase subunit gamma: FraEuI1c_6821.
* Oxalate => Oxalyl-CoA. ATP + Oxalate + CoA <=> AMP + Diphosphate + Oxalyl-CoA (R01558, EC 6.2.1.8). Catalysed by oxalate---CoA ligase: FraEuI1c_5955.
* 2-Oxoglutarate + Glyoxylate => 2-Hydroxy-3-oxoadipate. 2-Hydroxy-3-oxoadipate + CO2 <=> 2-Oxoglutarate + Glyoxylate (R00474, EC 2.2.1.5). Catalysed by multifunctional 2-oxoglutarate metabolism enzyme: FraEuI1c_0822.
* Glycolate => Glyoxylate. Glycolate + Acceptor <=> Glyoxylate + Reduced acceptor (R00476, EC 1.1.99.14). Catalysed by glycolate dehydrogenase FAD-linked subunit: FraEuI1c_3819.
* L-Glutamate => L-Glutamine. ATP + L-Glutamate + Ammonia <=> ADP + Orthophosphate + L-Glutamine (R00253, EC 6.3.1.2). Catalysed by glutamine synthetase: FraEuI1c_1746, FraEuI1c_1749, FraEuI1c_1750, FraEuI1c_5161, FraEuI1c_6813.
* D-Glycerate => 2-Phospho-D-glycerate. D-Glycerate + ATP <=> 2-Phospho-D-glycerate + ADP (R08572, EC 2.7.1.165). Catalysed by glycerate 2-kinase: FraEuI1c_0056.
* Acetate => Acetyl-CoA. ATP + Acetate + CoA <=> AMP + Diphosphate + Acetyl-CoA (R00235, EC 6.2.1.1). Catalysed by acetyl-CoA synthetase: FraEuI1c_4076, FraEuI1c_4121, FraEuI1c_0980, FraEuI1c_3580.
* N-Formylderivatives => Formate. 10-Formyltetrahydrofolate + H2O <=> Formate + Tetrahydrofolate (R00944, EC 3.5.1.10). Catalysed by formyltetrahydrofolate deformylase: FraEuI1c_4727.

[Modules complete in this genome]
* Propanoyl-CoA metabolism, propanoyl-CoA => succinyl-CoA (M00741)
* Glycine cleavage system (M00621)
